Pentose phosphate pathway in Megasphaera elsdenii DSM 20460

Class: Carbohydrate degradation. Proteins placed by automatic annotation (unreviewed entries).

Sub-pathway: D-ribulose 5-phosphate from D-glucose 6-phosphate (oxidative stage)
Step 3 of 3: phosphogluconate dehydrogenase (NADP(+)-dependent, decarboxylating) (EC 1.1.1.44). Genes: MELS_1864 (G0VS42)
  6-phospho-D-gluconate + NADP(+) = D-ribulose 5-phosphate + CO2 + NADPH [RHEA:10116]
